One subsystem of EMBL GEMs Alloscardovia macacae UMA81212, a genome-scale metabolic model of Alloscardovia macacae UMA81212: 8 reactions and 7 genes.
The model file names no subsystems; reactions are grouped by the subsystem or pathway that their identifiers have in BiGG, VMH, KEGG or MetaCyc, so a group may be only a fragment of its pathway.

reaction | equation | compartment | EC | gene rule | PMID
Alanyl aminopeptidase (cys-gly) | Cys-Gly + H2O → L-Cysteine + Glycine | cytosol | 3.4.13.18 | WP_086106235.1 | -
Cysteine Desulfhydrase | L-Cysteine + H2O → Hydrogen sulfide + Ammonium + Pyruvate | cytosol | 4.4.1.8 | WP_086106093.1 or WP_086106094.1 | -
Cysteine synthase | O-Acetyl-L-serine + Hydrogen sulfide → Acetate + L-Cysteine + H+ | cytosol | 2.5.1.65 | WP_086106280.1 | -
Sulfate adenyltransferase | ATP + GTP + H2O + Sulfate → Adenosine 5'-phosphosulfate + GDP + Phosphate + Diphosphate | cytosol | 2.7.7.4 | WP_086106065.1 | -
Adenylyl-sulfate kinase | Adenosine 5'-phosphosulfate + ATP → ADP + H+ + 3'-Phosphoadenylyl sulfate | cytosol | 2.7.1.25 | WP_086106080.1 | -
Phosphoadenylyl-sulfate reductase (thioredoxin) | 3'-Phosphoadenylyl sulfate + Reduced thioredoxin → 2 H+ + Adenosine 3',5'-bisphosphate + Sulfite + Oxidized thioredoxin | cytosol | 1.8.4.8 | WP_086106806.1 | -
3',5'-bisphosphate nucleotidase | H2O + Adenosine 3',5'-bisphosphate → AMP + Phosphate | cytosol | 3.1.3.7 | - | -
Serine O-acetyltransferase | Acetyl-CoA + L-Serine ⇌ O-Acetyl-L-serine + CoA | cytosol | 2.3.1.30 | - | -

Genes: WP_086106080.1, WP_086106235.1, WP_086106093.1, WP_086106094.1, WP_086106280.1, WP_086106806.1, WP_086106065.1

Subsystem: Cysteine Metabolism